Organism: Ehrlichia japonica. Proteins placed by automatic annotation (unreviewed entries).

Sub-pathway: L-proline from L-glutamate 5-semialdehyde
Step 1 of 1: pyrroline-5-carboxylate reductase (EC 1.5.1.2). Genes: proC (EHF_0017, X5GBD3)
  L-proline + NADP(+) = (S)-1-pyrroline-5-carboxylate + NADPH + 2 H(+) [RHEA:14109]
  L-proline + NAD(+) = (S)-1-pyrroline-5-carboxylate + NADH + 2 H(+) [RHEA:14105]

Pathway: L-proline biosynthesis (amino-acid biosynthesis) in Ehrlichia japonica.
